Organism: Cynara cardunculus var. scolymus. Proteins placed by automatic annotation (unreviewed entries).

Sub-pathway: 4-methyl-5-(2-phosphoethyl)-thiazole from 5-(2-hydroxyethyl)-4-methylthiazole
Step 1 of 1: hydroxyethylthiazole kinase (EC 2.7.1.50). Genes: Ccrd_021442 (A0A103Y0L7)
  5-(2-hydroxyethyl)-4-methylthiazole + ATP = 4-methyl-5-(2-phosphooxyethyl)-thiazole + ADP + H(+) [RHEA:24212]

Sub-pathway: thiamine diphosphate from thiamine
Step 1 of 1: thiamine diphosphokinase (EC 2.7.6.2). Genes: Ccrd_003466 (A0A103XPC9)
  thiamine + ATP = thiamine diphosphate + AMP + H(+) [RHEA:11576]

Sub-pathway: thiamine phosphate from 4-amino-2-methyl-5-diphosphomethylpyrimidine and 4-methyl-5-(2-phosphoethyl)-thiazole
Step 1 of 1: thiamine phosphate synthase (EC 2.5.1.3). Genes: Ccrd_004461 (A0A103XMK8)
  2-[(2R,5Z)-2-carboxy-4-methylthiazol-5(2H)-ylidene]ethyl phosphate + 4-amino-2-methyl-5-(diphosphooxymethyl)pyrimidine + 2 H(+) = thiamine phosphate + CO2 + diphosphate [RHEA:47844]
  4-methyl-5-(2-phosphooxyethyl)-thiazole + 4-amino-2-methyl-5-(diphosphooxymethyl)pyrimidine + H(+) = thiamine phosphate + diphosphate [RHEA:22328]
  2-(2-carboxy-4-methylthiazol-5-yl)ethyl phosphate + 4-amino-2-methyl-5-(diphosphooxymethyl)pyrimidine + 2 H(+) = thiamine phosphate + CO2 + diphosphate [RHEA:47848]
Step 1 of 1: thiamine phosphate synthase (EC 2.5.1.3); hydroxymethylpyrimidine kinase (EC 2.7.1.49). Genes: Ccrd_010563 (A0A103YL56)
  2-[(2R,5Z)-2-carboxy-4-methylthiazol-5(2H)-ylidene]ethyl phosphate + 4-amino-2-methyl-5-(diphosphooxymethyl)pyrimidine + 2 H(+) = thiamine phosphate + CO2 + diphosphate [RHEA:47844]
  4-methyl-5-(2-phosphooxyethyl)-thiazole + 4-amino-2-methyl-5-(diphosphooxymethyl)pyrimidine + H(+) = thiamine phosphate + diphosphate [RHEA:22328]
  2-(2-carboxy-4-methylthiazol-5-yl)ethyl phosphate + 4-amino-2-methyl-5-(diphosphooxymethyl)pyrimidine + 2 H(+) = thiamine phosphate + CO2 + diphosphate [RHEA:47848]
  4-amino-5-hydroxymethyl-2-methylpyrimidine + ATP = 4-amino-2-methyl-5-(phosphooxymethyl)pyrimidine + ADP + H(+) [RHEA:23096]

Pathway: thiamine diphosphate biosynthesis (cofactor biosynthesis) in Cynara cardunculus var. scolymus.
